Organism: Brachypodium distachyon
Source: MapMan bin assignment (PLAZA 5.0)

Genes assigned to this bin (4):
- Bradi2g14210
- NDPK1 (nucleoside diphosphate kinase)
- NDPK2 (nucleoside diphosphate kinase 1-like)
- NDPK3 (nucleoside diphosphate kinase 2, chloroplastic)

MapMan bin: Nucleotide metabolism > deoxynucleotides > salvage pathway > nucleoside diphosphate kinase
Identifier: 6.3.2.4
Parent bin: Nucleotide metabolism > deoxynucleotides > salvage pathway
